CDP-diacylglycerol biosynthesis in Aurantiacibacter luteus

Class: Phospholipid metabolism. Proteins placed by automatic annotation (unreviewed entries).

Sub-pathway: CDP-diacylglycerol from sn-glycerol 3-phosphate
Step 3 of 3: phosphatidate cytidylyltransferase (EC 2.7.7.41). Genes: AAW00_02290 (A0A0G9MZ41)
  a 1,2-diacyl-sn-glycero-3-phosphate + CTP + H(+) = a CDP-1,2-diacyl-sn-glycerol + diphosphate [RHEA:16229]
